MapMan bin: Carbohydrate metabolism > sucrose metabolism > biosynthesis > sucrose-phosphate phosphatase
Species: Cucumis sativus L.
Database: MapMan bin assignment (PLAZA 5.0)
Identifier: 3.1.2.8
Parent bin: Carbohydrate metabolism > sucrose metabolism > biosynthesis

Genes assigned to this bin (2):
- CsaV3_3G038290
- CsaV3_5G035080
